# Amino acid metabolism > biosynthesis

Organism: Triticum aestivum
Source: MapMan bin assignment (PLAZA 5.0)

Amino acid metabolism > biosynthesis > glutamate family (104):
- LOC123041455 (glutamate decarboxylase 2)
- LOC123044397 (probable amino-acid acetyltransferase NAGS2, chloroplastic)
- LOC123045379 (histidinol dehydrogenase, chloroplastic)
- LOC123045593 (glutamate decarboxylase)
- LOC123046404 (acetylglutamate kinase)
- LOC123046726 (imidazoleglycerol-phosphate dehydratase 2, chloroplastic)
- LOC123049436 (glutamate decarboxylase 2)
- LOC123052261 (probable amino-acid acetyltransferase NAGS2, chloroplastic)
- LOC123053221 (histidinol dehydrogenase, chloroplastic)
- LOC123053432 (glutamate decarboxylase)
- LOC123054249 (acetylglutamate kinase)
- LOC123054635 (argininosuccinate synthase, chloroplastic)
- LOC123055029 (1-(5-phosphoribosyl)-5-[(5-phosphoribosylamino)methylideneamino] imidazole-4-carboxamide isomerase, chloroplastic)
- LOC123059574 (glutamate decarboxylase)
- LOC123059834 (glutamate decarboxylase)
- LOC123060988 (bifunctional phosphatase IMPL2, chloroplastic)
- LOC123061105 (histidine biosynthesis bifunctional protein hisIE, chloroplastic)
- LOC123061334 (carbamoyl-phosphate synthase large chain, chloroplastic)
- LOC123062026 (ribose-phosphate pyrophosphokinase 3, chloroplastic)
- LOC123062592 (delta-1-pyrroline-5-carboxylate synthase 2)
- LOC123066916 (glutamate decarboxylase)
- LOC123068277 (glutamate decarboxylase)
- LOC123069600 (bifunctional phosphatase IMPL2, chloroplastic)
- LOC123069691 (histidine biosynthesis bifunctional protein hisIE, chloroplastic)
- LOC123069957 (carbamoyl-phosphate synthase large chain, chloroplastic)
- LOC123070730 (ribose-phosphate pyrophosphokinase 3, chloroplastic)
- LOC123071410 (delta-1-pyrroline-5-carboxylate synthase 2)
- LOC123075872 (glutamate decarboxylase)
- LOC123076318 (probable amino-acid acetyltransferase NAGS1, chloroplastic)
- LOC123076833 (glutamate decarboxylase)
- LOC123078087 (bifunctional phosphatase IMPL2, chloroplastic)
- LOC123078177 (histidine biosynthesis bifunctional protein hisIE, chloroplastic)
- LOC123078414 (carbamoyl-phosphate synthase large chain, chloroplastic)
- LOC123079138 (ribose-phosphate pyrophosphokinase 3, chloroplastic)
- LOC123079750 (delta-1-pyrroline-5-carboxylate synthase 2)
- LOC123080685 (pyrroline-5-carboxylate reductase)
- LOC123082841 (glutamate decarboxylase 1)
- LOC123085230 (glutamate decarboxylase 1)
- LOC123085324 (imidazole glycerol phosphate synthase hisHF, chloroplastic)
- LOC123085481 (arginine biosynthesis bifunctional protein ArgJ, chloroplastic)
- LOC123085657 (argininosuccinate lyase, chloroplastic)
- LOC123086820 (probable N-acetyl-gamma-glutamyl-phosphate reductase, chloroplastic)
- LOC123087067 (glutamate decarboxylase 1)
- LOC123088111 (mitochondrial arginine transporter BAC1)
- LOC123090897 (glutamate decarboxylase 1)
- LOC123091148 (probable N-acetyl-gamma-glutamyl-phosphate reductase, chloroplastic)
- LOC123092565 (arginine biosynthesis bifunctional protein ArgJ, chloroplastic)
- LOC123092717 (imidazole glycerol phosphate synthase hisHF, chloroplastic)
- LOC123092844 (glutamate decarboxylase 1)
- LOC123093463 (mitochondrial arginine transporter BAC1)
- LOC123093639 (ATP phosphoribosyltransferase, chloroplastic)
- LOC123095925 (glutamate decarboxylase 1)
- LOC123096152 (probable N-acetyl-gamma-glutamyl-phosphate reductase, chloroplastic)
- LOC123097688 (argininosuccinate lyase, chloroplastic)
- LOC123097867 (arginine biosynthesis bifunctional protein ArgJ, chloroplastic)
- LOC123098015 (imidazole glycerol phosphate synthase hisHF, chloroplastic)
- LOC123098744 (mitochondrial arginine transporter BAC1)
- LOC123098900 (ATP phosphoribosyltransferase, chloroplastic)
- LOC123100106 (glutamate decarboxylase 1)
- LOC123103246 (carbamoyl-phosphate synthase small chain, chloroplastic)
- LOC123104911 (ornithine aminotransferase, mitochondrial)
- LOC123105841 (ATP phosphoribosyltransferase, chloroplastic)
- LOC123110058 (acetylornithine aminotransferase, mitochondrial)
- LOC123111435 (carbamoyl-phosphate synthase small chain, chloroplastic)
- LOC123113202 (ornithine aminotransferase, mitochondrial)
- LOC123120553 (carbamoyl-phosphate synthase small chain, chloroplastic)
- LOC123122724 (ornithine aminotransferase, mitochondrial)
- LOC123127945 (acetylglutamate kinase)
- LOC123128045 (acetylornithine deacetylase)
- LOC123128123 (ornithine carbamoyltransferase, chloroplastic)
- LOC123128149 (histidinol-phosphate aminotransferase, chloroplastic)
- LOC123128181 (ribose-phosphate pyrophosphokinase 4)
- LOC123131536 (argininosuccinate synthase, chloroplastic)
- LOC123132103 (1-(5-phosphoribosyl)-5-[(5-phosphoribosylamino)methylideneamino] imidazole-4-carboxamide isomerase, chloroplastic)
- LOC123135734 (delta-1-pyrroline-5-carboxylate synthase 1)
- LOC123137826 (acetylornithine deacetylase)
- LOC123137917 (ornithine carbamoyltransferase, chloroplastic)
- LOC123137945 (histidinol-phosphate aminotransferase, chloroplastic)
- LOC123137999 (ribose-phosphate pyrophosphokinase 4)
- LOC123145044 (acetylglutamate kinase)
- LOC123145139 (acetylornithine deacetylase)
- LOC123145213 (ornithine carbamoyltransferase, chloroplastic)
- LOC123145245 (histidinol-phosphate aminotransferase, chloroplastic)
- LOC123145281 (ribose-phosphate pyrophosphokinase 4)
- LOC123150984 (probable amino-acid acetyltransferase NAGS2, chloroplastic)
- LOC123156316 (probable amino-acid acetyltransferase NAGS2, chloroplastic)
- LOC123164033 (probable amino-acid acetyltransferase NAGS2, chloroplastic)
- LOC123180290 (acetylornithine aminotransferase, mitochondrial)
- LOC123181902 (argininosuccinate synthase, chloroplastic)
- LOC123181943 (1-(5-phosphoribosyl)-5-[(5-phosphoribosylamino)methylideneamino] imidazole-4-carboxamide isomerase, chloroplastic)
- LOC123182224 (delta-1-pyrroline-5-carboxylate synthase 1)
- LOC123185528 (glutamate decarboxylase 2)
- LOC123188140 (probable amino-acid acetyltransferase NAGS2, chloroplastic)
- LOC123189134 (histidinol dehydrogenase, chloroplastic)
- LOC123189339 (glutamate decarboxylase)
- LOC123189760 (acetylornithine aminotransferase, mitochondrial)
- LOC123190136 (acetylglutamate kinase)
- LOC123190436 (imidazoleglycerol-phosphate dehydratase 3, chloroplastic)
- LOC543224 (imidazoleglycerol-phosphate dehydratase 1, chloroplastic-like)
- LOC606347 (pyrroline-5-carboxylate reductase)
- LOC606368 (delta-1-pyrroline-5-carboxylate synthase 1)
- TraesCS2B03G1348500
- TraesCS4B03G0522600
- TraesCS6B03G0798100

Amino acid metabolism > biosynthesis > aspartate family (191):
LOC100415845, LOC123038620, LOC123038900, LOC123040259, LOC123040261, LOC123040265, LOC123044680, LOC123046344, LOC123046795, LOC123047096, LOC123047097, LOC123047288, LOC123048427, LOC123048428, LOC123048429, LOC123048811, LOC123050354, LOC123050824, LOC123051635, LOC123052549, LOC123054197, LOC123054651, LOC123054911, LOC123054912, LOC123054913,
LOC123054920, LOC123055095, LOC123055569, LOC123060166, LOC123061812, LOC123062208, LOC123063199, LOC123066121, LOC123066270, LOC123066662, LOC123067258, LOC123068717, LOC123069152, LOC123069752, LOC123070948, LOC123072106, LOC123074822, LOC123077176, LOC123078914, LOC123080390, LOC123083372, LOC123083898, LOC123084736, LOC123085100, LOC123085147,
LOC123085178, LOC123085576, LOC123085627, LOC123086069, LOC123086780, LOC123087362, LOC123087631, LOC123090570, LOC123091197, LOC123091398, LOC123092032, LOC123092454, LOC123092781, LOC123092890, LOC123092940, LOC123093358, LOC123093865, LOC123095612, LOC123096129, LOC123096188, LOC123096367, LOC123097358, LOC123097778, LOC123098079, LOC123098169,
LOC123098214, LOC123098630, LOC123099089, LOC123102066, LOC123102264, LOC123102524, LOC123102660, LOC123103220, LOC123103256, LOC123103441, LOC123105106, LOC123106048, LOC123106100, LOC123108016, LOC123110172, LOC123110477, LOC123110705, LOC123110845, LOC123111639, LOC123112068, LOC123113398, LOC123113658, LOC123114304, LOC123119218, LOC123119451,
LOC123119712, LOC123119853, LOC123120509, LOC123121084, LOC123122915, LOC123123463, LOC123123794, LOC123124488, LOC123127641, LOC123127668, LOC123128257, LOC123129216, LOC123130632, LOC123130633, LOC123132276, LOC123133511, LOC123134874, LOC123135275, LOC123136321, LOC123137433, LOC123138095, LOC123139380, LOC123140137, LOC123143836, LOC123144007,
LOC123144757, LOC123144779, LOC123145358, LOC123146368, LOC123147551, LOC123148443, LOC123150233, LOC123150324, LOC123152706, LOC123153596, LOC123154437, LOC123155556, LOC123157147, LOC123157323, LOC123160296, LOC123160557, LOC123162605, LOC123165567, LOC123165959, LOC123166424, LOC123166998, LOC123167155, LOC123179822, LOC123180471, LOC123181337,
LOC123181598, LOC123182911, LOC123182941, LOC123182998, LOC123183213, LOC123183269, LOC123184451, LOC123184453, LOC123185184, LOC123186728, LOC123188429, LOC123190014, LOC123190088, LOC123190103, LOC123190496, LOC123190758, LOC123190759, LOC123190760, LOC123190947, LOC543217, LOC543218, LOC606323, TraesCS1B03G0315200, TraesCS1B03G1060600, TraesCS2A03G1190400,
TraesCS2B03G0154800, TraesCS2B03G1351400, TraesCS3A03G0144100, TraesCS3A03G0187800, TraesCS3B03G0185300, TraesCS3B03G0756500, TraesCS3D03G0130300, TraesCS3D03G0166700, TraesCS3D03G0961100, TraesCS4A03G0052400, TraesCS4A03G0544400, TraesCS4A03G1149500, TraesCS4B03G0736600, TraesCS6B03G0205500, TraesCS7A03G0068200, TraesCS7B03G0194000

Amino acid metabolism > biosynthesis > pyruvate family (56):
LOC123131953, LOC123145358, LOC123106048, TraesCS6B03G0205500, LOC123147551, LOC123092890, LOC123064221, LOC123191140, LOC123190806, LOC123044105, LOC123183213, LOC123103026, LOC123119500, LOC123144779, LOC123091197, LOC123046344, LOC123054197, TraesCS5B03G0163300, LOC123098169, LOC123127668, LOC123102318, LOC123099089, LOC123085100, LOC123127641, LOC123137736,
LOC123069152, LOC123153596, LOC123044204, LOC123111103, LOC123157147, LOC123133511, LOC123096188, LOC123112019, LOC123190088, LOC123103792, LOC123138095, LOC123165567, LOC123137433, LOC123073544, LOC123135973, LOC123121568, LOC123144990, LOC123139380, LOC543047, LOC123093865, LOC123127898, TraesCS1D03G0200400, LOC123051635, LOC123181598, LOC123047518,
LOC123052079, LOC123128257, LOC123086780, LOC123055314, LOC123143470, LOC123111229

Amino acid metabolism > biosynthesis > serine family (43):
- LOC123046970 (serine hydroxymethyltransferase 4)
- LOC123048926 (phosphoserine phosphatase, chloroplastic)
- LOC123052367 (serine hydroxymethyltransferase 4)
- LOC123052547 (D-3-phosphoglycerate dehydrogenase 3, chloroplastic)
- LOC123054800 (serine hydroxymethyltransferase 4)
- LOC123060240 (cysteine synthase)
- LOC123060717 (D-3-phosphoglycerate dehydrogenase 3, chloroplastic)
- LOC123062039 (probable serine acetyltransferase 1)
- LOC123062770 (serine hydroxymethyltransferase 7)
- LOC123064535 (probable serine acetyltransferase 5)
- LOC123068744 (cysteine synthase)
- LOC123070763 (probable serine acetyltransferase 1)
- LOC123071594 (serine hydroxymethyltransferase 7)
- LOC123077247 (cysteine synthase)
- LOC123079151 (probable serine acetyltransferase 1)
- LOC123079940 (serine hydroxymethyltransferase 7)
- LOC123084884 (phosphoserine aminotransferase 1, chloroplastic)
- LOC123084953 (probable serine acetyltransferase 4)
- LOC123093127 (probable serine acetyltransferase 4)
- LOC123093205 (phosphoserine aminotransferase 1, chloroplastic)
- LOC123093638 (probable serine acetyltransferase 2)
- LOC123098400 (probable serine acetyltransferase 4)
- LOC123098468 (phosphoserine aminotransferase 1, chloroplastic)
- LOC123098899 (probable serine acetyltransferase 2)
- LOC123105839 (probable serine acetyltransferase 2)
- LOC123110159 (cysteine synthase-like)
- LOC123119189 (cysteine synthase-like)
- LOC123128436 (serine hydroxymethyltransferase 4)
- LOC123128760 (D-3-phosphoglycerate dehydrogenase 3, chloroplastic)
- LOC123149377 (D-3-phosphoglycerate dehydrogenase 3, chloroplastic)
- LOC123152050 (phosphoserine phosphatase, chloroplastic)
- LOC123159608 (D-3-phosphoglycerate dehydrogenase 3, chloroplastic)
- LOC123160685 (phosphoserine phosphatase, chloroplastic)
- LOC123166656 (D-3-phosphoglycerate dehydrogenase 3, chloroplastic)
- LOC123168806 (phosphoserine phosphatase, chloroplastic)
- LOC123181675 (serine hydroxymethyltransferase 4)
- LOC123181697 (D-3-phosphoglycerate dehydrogenase 3, chloroplastic)
- LOC123182766 (probable serine acetyltransferase 5)
- LOC123187801 (phosphoserine phosphatase, chloroplastic)
- LOC123190643 (serine hydroxymethyltransferase 4)
- LOC123190747 (D-3-phosphoglycerate dehydrogenase 1, chloroplastic)
- LOC543181 (cysteine synthase-like)
- TraesCS2B03G0425200

Amino acid metabolism > biosynthesis > shikimate family (125):
LOC123104876, LOC123114072, LOC123119832, LOC123117220, LOC123113684, LOC123123214, LOC123181384, LOC123134544, LOC123045713, LOC123183324, LOC123113163, LOC123165722, LOC123151922, LOC123148531, LOC123123211, LOC123128229, LOC123136546, LOC123057652, LOC123051364, LOC123064488, TraesCS5B03G1093400, LOC123161104, LOC123070879, LOC123161907, LOC123121015,
LOC123189133, LOC123123566, LOC123159904, LOC123166939, TraesCS3A03G0083500, LOC123098815, LOC123097813, LOC123132477, LOC123085537, LOC123157897, LOC123138216, LOC123069867, LOC123181653, LOC123148532, LOC123108041, LOC123085316, LOC123182128, LOC543409, LOC100192183, LOC123110831, LOC123166526, LOC123165688, LOC123092497, LOC123105773, LOC123113685,
LOC123147855, LOC123092669, LOC123125768, LOC123105414, LOC123054990, LOC123057852, LOC123149505, LOC123079133, LOC123041365, LOC123112886, LOC123147895, LOC123043500, LOC123062152, LOC123049358, LOC123085371, LOC123169012, LOC123049559, LOC123106921, LOC123076902, LOC123085538, LOC123045687, LOC123079267, LOC123122682, LOC123045378, LOC123070244,
LOC123105418, LOC123189132, LOC123100031, LOC123061226, LOC123187908, LOC123105415, LOC606350, LOC123077212, LOC123052040, LOC123157116, LOC123187312, LOC123104614, LOC123097973, LOC123189465, LOC123144053, LOC123156075, LOC123097812, LOC123047183, LOC123053586, LOC123113689, LOC123053220, LOC123098022, LOC123125767, LOC123147441, LOC123108044,
LOC123160230, LOC123123914, LOC123078367, LOC123092727, LOC123053560, LOC123149077, LOC123064487, LOC123093544, LOC123190842, LOC123128364, LOC123044160, LOC123122392, LOC123120877, LOC123111561, LOC123076906, LOC123150771, LOC123160985, LOC123166534, LOC123057120, LOC123145478, LOC123102643, LOC123064856, LOC123163666, LOC123169064, LOC123165289

Identifier: 4.1
Parent bin: Amino acid metabolism
Child terms with annotated genes: Amino acid metabolism > biosynthesis > glutamate family (104); Amino acid metabolism > biosynthesis > aspartate family (191); Amino acid metabolism > biosynthesis > pyruvate family (56); Amino acid metabolism > biosynthesis > serine family (43); Amino acid metabolism > biosynthesis > shikimate family (125)
